A KEGG organism pathway
Organism: Flavobacterium nackdongense (Prokaryotes > Bacteria > Bacteroidota > Flavobacterium)
Derived from the reference map by orthology, which does not show that the pathway is active here.

Reaction sequence 1:
1) 5-Phospho-alpha-D-ribose 1-diphosphate + L-Glutamine => 5-Phosphoribosylamine. 5-Phosphoribosylamine + Diphosphate + L-Glutamate <=> L-Glutamine + 5-Phospho-alpha-D-ribose 1-diphosphate + H2O (R01072, EC 2.4.2.14). Catalysed by amidophosphoribosyltransferase: E1750_11880.
2) 5-Phosphoribosylamine => 5'-Phosphoribosylglycinamide. ATP + 5-Phosphoribosylamine + Glycine <=> ADP + Orthophosphate + 5'-Phosphoribosylglycinamide (R04144, EC 6.3.4.13). Catalysed by phosphoribosylamine---glycine ligase: purD (E1750_10975).
3) 5'-Phosphoribosylglycinamide => 5'-Phosphoribosyl-N-formylglycinamide. 10-Formyltetrahydrofolate + 5'-Phosphoribosylglycinamide <=> Tetrahydrofolate + 5'-Phosphoribosyl-N-formylglycinamide (R04325, EC 2.1.2.2). Catalysed by phosphoribosylglycinamide formyltransferase 1: purN (E1750_11860).
4) 5'-Phosphoribosyl-N-formylglycinamide => 2-(Formamido)-N1-(5'-phosphoribosyl)acetamidine. ATP + 5'-Phosphoribosyl-N-formylglycinamide + L-Glutamine + H2O <=> ADP + Orthophosphate + 2-(Formamido)-N1-(5'-phosphoribosyl)acetamidine + L-Glutamate (R04463, EC 6.3.5.3). Catalysed by phosphoribosylformylglycinamidine synthase: purL (E1750_01715).
5) 2-(Formamido)-N1-(5'-phosphoribosyl)acetamidine => Aminoimidazole ribotide. ATP + 2-(Formamido)-N1-(5'-phosphoribosyl)acetamidine <=> ADP + Orthophosphate + Aminoimidazole ribotide (R04208, EC 6.3.3.1). Catalysed by phosphoribosylformylglycinamidine cyclo-ligase: E1750_15350.
6) Aminoimidazole ribotide => 5-Carboxyamino-1-(5-phospho-D-ribosyl)imidazole. ATP + Aminoimidazole ribotide + HCO3- <=> ADP + Orthophosphate + 5-Carboxyamino-1-(5-phospho-D-ribosyl)imidazole (R07404, EC 6.3.4.18). Catalysed by 5-(carboxyamino)imidazole ribonucleotide synthase: E1750_14365.
7) 5-Carboxyamino-1-(5-phospho-D-ribosyl)imidazole <=> 1-(5-Phospho-D-ribosyl)-5-amino-4-imidazolecarboxylate (R07405, EC 5.4.99.18). Catalysed by 5-(carboxyamino)imidazole ribonucleotide mutase: purE (E1750_14360).
8) 1-(5-Phospho-D-ribosyl)-5-amino-4-imidazolecarboxylate <=> 1-(5'-Phosphoribosyl)-5-amino-4-(N-succinocarboxamide)-imidazole. ATP + 1-(5-Phospho-D-ribosyl)-5-amino-4-imidazolecarboxylate + L-Aspartate <=> ADP + Orthophosphate + 1-(5'-Phosphoribosyl)-5-amino-4-(N-succinocarboxamide)-imidazole (R04591, EC 6.3.2.6). Catalysed by phosphoribosylaminoimidazole-succinocarboxamide synthase: E1750_02775.
9) 1-(5'-Phosphoribosyl)-5-amino-4-(N-succinocarboxamide)-imidazole <=> 1-(5'-Phosphoribosyl)-5-amino-4-imidazolecarboxamide. 1-(5'-Phosphoribosyl)-5-amino-4-(N-succinocarboxamide)-imidazole <=> Fumarate + 1-(5'-Phosphoribosyl)-5-amino-4-imidazolecarboxamide (R04559, EC 4.3.2.2). Catalysed by adenylosuccinate lyase: purB (E1750_05415).
10) 1-(5'-Phosphoribosyl)-5-amino-4-imidazolecarboxamide => 1-(5'-Phosphoribosyl)-5-formamido-4-imidazolecarboxamide. 10-Formyltetrahydrofolate + 1-(5'-Phosphoribosyl)-5-amino-4-imidazolecarboxamide <=> Tetrahydrofolate + 1-(5'-Phosphoribosyl)-5-formamido-4-imidazolecarboxamide (R04560, EC 2.1.2.3). Catalysed by phosphoribosylaminoimidazolecarboxamide formyltransferase / IMP cyclohydrolase: purH (E1750_08885).
11) 1-(5'-Phosphoribosyl)-5-formamido-4-imidazolecarboxamide <=> IMP. IMP + H2O <=> 1-(5'-Phosphoribosyl)-5-formamido-4-imidazolecarboxamide (R01127, EC 3.5.4.10). Catalysed by phosphoribosylaminoimidazolecarboxamide formyltransferase / IMP cyclohydrolase: purH.

Reaction sequence 2:
1) IMP => Xanthosine 5'-phosphate. IMP + NAD+ + H2O <=> Xanthosine 5'-phosphate + NADH + H+ (R01130, EC 1.1.1.205). Catalysed by IMP dehydrogenase: guaB (E1750_05455).
2) Xanthosine 5'-phosphate => GMP. ATP + Xanthosine 5'-phosphate + Ammonia <=> AMP + Diphosphate + GMP (R01230, EC 6.3.5.2). Catalysed by GMP synthase (glutamine-hydrolysing): guaA (E1750_04765). Alternatively: ATP + Xanthosine 5'-phosphate + L-Glutamine + H2O <=> AMP + Diphosphate + GMP + L-Glutamate (R01231, EC 6.3.5.2). Catalysed by GMP synthase (glutamine-hydrolysing): guaA.
3) GMP <=> GDP. ATP + GMP <=> ADP + GDP (R00332, EC 2.7.4.8). Catalysed by guanylate kinase: E1750_11890.
4) GDP <=> GTP. ATP + GDP <=> ADP + GTP (R00330, EC 2.7.4.6). Catalysed by nucleoside-diphosphate kinase: E1750_05740.

Reaction sequence 3:
1) IMP => N6-(1,2-Dicarboxyethyl)-AMP. GTP + IMP + L-Aspartate <=> GDP + Orthophosphate + N6-(1,2-Dicarboxyethyl)-AMP (R01135, EC 6.3.4.4). Catalysed by adenylosuccinate synthase: E1750_15055.
2) N6-(1,2-Dicarboxyethyl)-AMP => AMP. N6-(1,2-Dicarboxyethyl)-AMP <=> Fumarate + AMP (R01083, EC 4.3.2.2). Catalysed by adenylosuccinate lyase: purB.
3) AMP <=> ADP. ATP + AMP <=> 2 ADP (R00127, EC 2.7.4.3). Catalysed by adenylate kinase: E1750_14390.
4) ADP <=> ATP. ATP + NDP <=> ADP + Nucleoside triphosphate (R00331, EC 2.7.4.6). Catalysed by nucleoside-diphosphate kinase: E1750_05740.

Reaction sequence 4:
1) ADP => dADP. dADP + Thioredoxin disulfide + H2O <=> Thioredoxin + ADP (R02017, EC 1.17.4.1). Catalysed by ribonucleoside-diphosphate reductase alpha chain: E1750_09045; ribonucleoside-diphosphate reductase beta chain: E1750_09030.
2) dADP <=> dATP. ATP + dADP <=> ADP + dATP (R01137, EC 2.7.4.6). Catalysed by nucleoside-diphosphate kinase: E1750_05740.
3) New starting compound: GDP => dGDP. dGDP + Thioredoxin disulfide + H2O <=> GDP + Thioredoxin (R02019, EC 1.17.4.1). Catalysed by ribonucleoside-diphosphate reductase alpha chain: E1750_09045; ribonucleoside-diphosphate reductase beta chain: E1750_09030.
4) dGDP <=> dGTP. ATP + dGDP <=> ADP + dGTP (R01857, EC 2.7.4.6). Catalysed by nucleoside-diphosphate kinase: E1750_05740.
5) New starting compound: CDP => dCDP. dCDP + Thioredoxin disulfide + H2O <=> Thioredoxin + CDP (R02024, EC 1.17.4.1). Catalysed by ribonucleoside-diphosphate reductase alpha chain: E1750_09045; ribonucleoside-diphosphate reductase beta chain: E1750_09030.
6) dCDP => dCTP. ATP + dCDP <=> ADP + dCTP (R02326, EC 2.7.4.6). Catalysed by nucleoside-diphosphate kinase: E1750_05740.
7) New starting compound: UDP => dUDP. dUDP + Thioredoxin disulfide + H2O <=> Thioredoxin + UDP (R02018, EC 1.17.4.1). Catalysed by ribonucleoside-diphosphate reductase alpha chain: E1750_09045; ribonucleoside-diphosphate reductase beta chain: E1750_09030.
8) dUDP => dUTP. ATP + dUDP <=> ADP + dUTP (R02331, EC 2.7.4.6). Catalysed by nucleoside-diphosphate kinase: E1750_05740.

Reaction sequence 5 (genes listed for only part of it):
1) GMP => Guanosine. GMP + H2O <=> Guanosine + Orthophosphate (R01227, EC 3.1.3.5). Catalysed by 5'-nucleotidase: E1750_03790; 5'/3'-nucleotidase: surE (E1750_08840).
2) Guanosine <=> Guanine. Guanosine + Orthophosphate <=> Guanine + alpha-D-Ribose 1-phosphate (R02147, EC 2.4.2.1). Catalysed by purine-nucleoside phosphorylase: E1750_04520.
3) Guanine => Xanthine. Reaction R01676. No gene is listed for this step.
4) Xanthine => Urate. Reaction R02103 or R02107. No gene is listed for this step.

Further reactions:
- IMP => Inosine. IMP + H2O <=> Inosine + Orthophosphate (R01126, EC 3.1.3.5). Catalysed by 5'-nucleotidase: E1750_03790; 5'/3'-nucleotidase: surE.
- AMP => Adenosine. AMP + H2O <=> Adenosine + Orthophosphate (R00183, EC 3.1.3.5). Catalysed by 5'-nucleotidase: E1750_03790; 5'/3'-nucleotidase: surE.
- Inosine <=> Hypoxanthine. Inosine + Orthophosphate <=> Hypoxanthine + alpha-D-Ribose 1-phosphate (R01863, EC 2.4.2.1). Catalysed by purine-nucleoside phosphorylase: E1750_04520.
- D-Ribose 5-phosphate => 5-Phospho-alpha-D-ribose 1-diphosphate. ATP + D-Ribose 5-phosphate <=> AMP + 5-Phospho-alpha-D-ribose 1-diphosphate (R01049, EC 2.7.6.1). Catalysed by ribose-phosphate pyrophosphokinase: E1750_10090.
- Adenine => Hypoxanthine. Adenine + H2O <=> Hypoxanthine + Ammonia (R01244, EC 3.5.4.2). Catalysed by adenine deaminase: ade (E1750_09580).
- Hypoxanthine => IMP. IMP + Diphosphate <=> Hypoxanthine + 5-Phospho-alpha-D-ribose 1-diphosphate (R01132, EC 2.4.2.8). Catalysed by hypoxanthine phosphoribosyltransferase: hpt (E1750_14385).
- Adenine <=> Deoxyadenosine. Deoxyadenosine + Orthophosphate <=> Adenine + 2-Deoxy-D-ribose 1-phosphate (R02557, EC 2.4.2.1). Catalysed by purine-nucleoside phosphorylase: E1750_04520.
- Deoxyadenosine => dAMP. ATP + Deoxyadenosine <=> ADP + dAMP (R02089, EC 2.7.1.76). Catalysed by deoxyadenosine/deoxycytidine kinase: E1750_12960.
- dAMP <=> dADP. ATP + dAMP <=> ADP + dADP (R01547, EC 2.7.4.3). Catalysed by adenylate kinase: E1750_14390.
- dAMP <=> Deoxyadenosine. dAMP + H2O <=> Deoxyadenosine + Orthophosphate (R02088, EC 3.1.3.5). Catalysed by 5'-nucleotidase: E1750_03790; 5'/3'-nucleotidase: surE.
- Deoxyinosine <=> Hypoxanthine. Deoxyinosine + Orthophosphate <=> Hypoxanthine + 2-Deoxy-D-ribose 1-phosphate (R02748, EC 2.4.2.1). Catalysed by purine-nucleoside phosphorylase: E1750_04520.
- Adenosine <=> Adenine. Adenosine + Orthophosphate <=> Adenine + alpha-D-Ribose 1-phosphate (R01561, EC 2.4.2.1). Catalysed by purine-nucleoside phosphorylase: E1750_04520.
- Xanthine => Xanthosine 5'-phosphate. Xanthosine 5'-phosphate + Diphosphate <=> Xanthine + 5-Phospho-alpha-D-ribose 1-diphosphate (R02142, EC 2.4.2.8). Catalysed by hypoxanthine phosphoribosyltransferase: hpt.
- Xanthosine 5'-phosphate => Xanthosine. Xanthosine 5'-phosphate + H2O <=> Xanthosine + Orthophosphate (R02719, EC 3.1.3.5). Catalysed by 5'-nucleotidase: E1750_03790; 5'/3'-nucleotidase: surE.
- Xanthosine <=> Xanthine. Xanthosine + Orthophosphate <=> Xanthine + alpha-D-Ribose 1-phosphate (R02297, EC 2.4.2.1). Catalysed by purine-nucleoside phosphorylase: E1750_04520.
- ADP => P1,P4-Bis(5'-adenosyl)tetraphosphate. ADP + ATP <=> Orthophosphate + P1,P4-Bis(5'-adenosyl)tetraphosphate (R00126, EC 2.7.7.53). Catalysed by ATP adenylyltransferase: E1750_08680.
- ATP => dATP. ATP + Formate <=> dATP + CO2 + H2O (R11634, EC 1.1.98.6). Catalysed by ribonucleoside-triphosphate reductase (formate): E1750_07195.
- GMP => IMP. IMP + Ammonia + NADP+ <=> GMP + NADPH + H+ (R01134, EC 1.7.1.7). Catalysed by GMP reductase: E1750_04210.
- Guanine => GMP. GMP + Diphosphate <=> Guanine + 5-Phospho-alpha-D-ribose 1-diphosphate (R01229, EC 2.4.2.8). Catalysed by hypoxanthine phosphoribosyltransferase: hpt.
- dGTP => dGMP. dGTP + H2O <=> dGMP + Diphosphate (R01855, EC 3.6.1.-). Catalysed by XTP/dITP diphosphohydrolase: E1750_15975.
- dGMP <=> Deoxyguanosine. dGMP + H2O <=> Deoxyguanosine + Orthophosphate (R01968, EC 3.1.3.5). Catalysed by 5'-nucleotidase: E1750_03790; 5'/3'-nucleotidase: surE.
- dGMP <=> dGDP. ATP + dGMP <=> ADP + dGDP (R02090, EC 2.7.4.8). Catalysed by guanylate kinase: E1750_11890.
- N6-Succino-2-amino-2'-deoxyadenylate => dZMP. N6-Succino-2-amino-2'-deoxyadenylate <=> dZMP + Fumarate (R12851, EC 4.3.2.2). Catalysed by adenylosuccinate lyase: purB.
- dZMP => dZDP. dZMP + ATP <=> dZDP + ADP (R12852, EC 2.7.4.8). Catalysed by guanylate kinase: E1750_11890.
- dZDP => dZTP. dZDP + ATP <=> dZTP + ADP (R12853, EC 2.7.4.6). Catalysed by nucleoside-diphosphate kinase: E1750_05740.
- Deoxyguanosine <=> Guanine. Deoxyguanosine + Orthophosphate <=> Guanine + 2-Deoxy-D-ribose 1-phosphate (R01969, EC 2.4.2.1). Catalysed by purine-nucleoside phosphorylase: E1750_04520.
- dGTP => Deoxyguanosine. dGTP + H2O <=> Deoxyguanosine + Triphosphate (R01856, EC 3.1.5.1). Catalysed by dGTPase: E1750_09055.
- GTP => Guanosine 3'-diphosphate 5'-triphosphate. ATP + GTP <=> AMP + Guanosine 3'-diphosphate 5'-triphosphate (R00429, EC 2.7.6.5). Catalysed by GTP diphosphokinase / guanosine-3',5'-bis(diphosphate) 3'-diphosphatase: E1750_15065.
- Guanosine 3'-diphosphate 5'-triphosphate <=> Guanosine 3',5'-bis(diphosphate). Guanosine 3'-diphosphate 5'-triphosphate + H2O <=> Guanosine 3',5'-bis(diphosphate) + Orthophosphate (R03409, EC 3.6.1.11, 3.6.1.40). Catalysed by exopolyphosphatase / guanosine-5'-triphosphate,3'-diphosphate pyrophosphatase: E1750_00280.
- Guanosine 3',5'-bis(diphosphate) <=> GDP. Guanosine 3',5'-bis(diphosphate) + H2O <=> GDP + Diphosphate (R00336, EC 3.1.7.2). Catalysed by GTP diphosphokinase / guanosine-3',5'-bis(diphosphate) 3'-diphosphatase: E1750_15065.
- GTP => dGTP. GTP + Formate <=> dGTP + CO2 + H2O (R11633, EC 1.1.98.6). Catalysed by ribonucleoside-triphosphate reductase (formate): E1750_07195.
- IDP <=> ITP. ATP + IDP <=> ADP + ITP (R00722, EC 2.7.4.6). Catalysed by nucleoside-diphosphate kinase: E1750_05740.
- ITP => IMP. ITP + H2O <=> IMP + Diphosphate (R00720, EC 3.6.1.66). Catalysed by XTP/dITP diphosphohydrolase: E1750_15975.
- alpha-D-Ribose 1-phosphate <=> D-Ribose 5-phosphate (R01057, EC 5.4.2.2). Catalysed by phosphoglucomutase: E1750_14975.
- XTP => Xanthosine 5'-phosphate. XTP + H2O <=> Xanthosine 5'-phosphate + Diphosphate (R02720, EC 3.6.1.66). Catalysed by XTP/dITP diphosphohydrolase: E1750_15975.
- dIDP <=> dITP. ATP + dIDP <=> ADP + dITP (R03530, EC 2.7.4.6). Catalysed by nucleoside-diphosphate kinase: E1750_05740.
- dITP => 2'-Deoxyinosine 5'-phosphate. dITP + H2O <=> 2'-Deoxyinosine 5'-phosphate + Diphosphate (R03531, EC 3.6.1.66). Catalysed by XTP/dITP diphosphohydrolase: E1750_15975.
- 3'-AMP => Adenosine. 3'-AMP + H2O <=> Adenosine + Orthophosphate (R01562, EC 3.1.3.6). Catalysed by 5'/3'-nucleotidase: surE.
- Guanosine 3'-phosphate => Guanosine. Guanosine 3'-phosphate + H2O <=> Guanosine + Orthophosphate (R02148, EC 3.1.3.6). Catalysed by 5'/3'-nucleotidase: surE.
- Sulfate => Adenylyl sulfate. ATP + Sulfate <=> Diphosphate + Adenylyl sulfate (R00529, EC 2.7.7.4). Catalysed by sulfate adenylyltransferase subunit 1: E1750_13045; sulfate adenylyltransferase subunit 2: cysD (E1750_13040).
- Adenylyl sulfate => P1,P4-Bis(5'-adenosyl)tetraphosphate. Adenylyl sulfate + ATP <=> Sulfate + P1,P4-Bis(5'-adenosyl)tetraphosphate (R01618, EC 2.7.7.53). Catalysed by ATP adenylyltransferase: E1750_08680.

Name of this pathway: Purine metabolism - Flavobacterium nackdongense
KEGG pathway fnk00230
Class: Metabolism > Nucleotide metabolism

Modules complete in this genome:
- De novo purine biosynthesis, PRPP + glutamine => IMP (M00048)
- Adenine ribonucleotide biosynthesis, IMP => ADP,ATP (M00049)
- Guanine ribonucleotide biosynthesis, IMP => GDP,GTP (M00050)
- Deoxyribonucleotide biosynthesis, ADP/GDP/CDP/UDP => dATP/dGTP/dCTP/dUTP (M00053)
- PRPP biosynthesis, ribose-5P => PRPP (M00005)
